Pyruvate metabolism in Komagataella phaffii GS115
Subsystem of iMT1026V3 (YeastsModels), a genome-scale metabolic model of Komagataella phaffii GS115. It holds 11 reactions and 13 genes.

reaction | equation | compartment | EC | gene rule | PMID
MGSA: methylglyoxal synthase | Dihydroxyacetone phosphate → Phosphate + Methylglyoxal | cytosol | 4.2.3.3 | - | -
LGTHL: lactoylglutathione lyase | Reduced glutathione + Methylglyoxal → (R)-S-Lactoylglutathione | cytosol | 4.4.1.5 | PAS_chr4_0842 | -
GLYOX: hydroxyacylglutathione hydrolase | H2O + (R)-S-Lactoylglutathione → H+ + Reduced glutathione + D-Lactate | cytosol | 3.1.2.6 | PAS_chr3_0783 | -
D_LACDcm: D-lactate dehydrogenase, cytosolic/mitochondrial | 2 Ferricytochrome c [mitochondria] + D-Lactate [cytosol] → 2 H+ [cytosol] + 2 Ferrocytochrome C [mitochondria] + Pyruvate [cytosol] | several | 1.1.2.3 | PAS_chr4_0272 or PAS_chr4_0018 or PAS_chr4_0018 or PAS_chr3_1021 or PAS_chr3_0674 | -
PC: pyruvate carboxylase | ATP + Pyruvate + Bicarbonate → H+ + Phosphate + ADP + Oxaloacetate | cytosol | 6.4.1.1 | PAS_chr2-2_0024 | -
PPCK: phosphoenolpyruvate carboxykinase | ATP + Oxaloacetate → CO2 + ADP + Phosphoenolpyruvate | cytosol | 4.1.1.49 | PAS_FragB_0061 | -
LALDO3: L-Lactaldehyde:NADP+ 1-oxidoreductase | H+ + NADPH + Methylglyoxal → NADP + L-Lactaldehyde | cytosol | 1.1.1.21 | PAS_chr3_0744 or PAS_chr4_0336 | -
ME2m: malic enzyme (NADP), mitochondrial | NADP + L-Malate → Pyruvate + CO2 + NADPH | mitochondria | 1.1.1.40 | PAS_chr3_0181 | -
MALS: malate synthase | H2O + Acetyl-CoA + Glyoxylate → H+ + CoA + L-Malate | cytosol | 2.3.3.9 | PAS_chr4_0191 or PAS_chr1-4_0459 | -
MALSp: malate synthase | H2O + Acetyl-CoA + Glyoxylate → CoA + L-Malate + H+ | peroxisome | 2.3.3.9 | PAS_chr4_0191 | -
ME1m: malic enzyme (NAD), mitochondrial | NAD+ + L-Malate → Pyruvate + CO2 + NADH | mitochondria | 1.1.1.38 | PAS_chr3_0181 | -

Genes: PAS_chr3_0181, PAS_chr4_0842, PAS_chr3_0783, PAS_chr4_0191, PAS_chr1-4_0459, PAS_chr2-2_0024, PAS_FragB_0061, PAS_chr4_0272, PAS_chr4_0018, PAS_chr3_1021, PAS_chr3_0674, PAS_chr3_0744, PAS_chr4_0336